Redox homeostasis > tocopherol biosynthesis > phytol kinase (VTE5)
Zea mays, MapMan bin assignment (MapMan store resource 537)

Identifier: 10.6.7
Parent bin: Redox homeostasis > tocopherol biosynthesis

Genes assigned to this bin (1):
- LOC732748 (putative phytol kinase, chloroplastic)
